Organism: Enterobacter cloacae subsp. cloacae ATCC 13047. Proteins placed by automatic annotation (unreviewed entries).

Sub-pathway: D-glyceraldehyde 3-phosphate and pyruvate from D-galactonate
Step 1 of 3: galactonate dehydratase (EC 4.2.1.6). Genes: dgoD (ECL_00011, A0A0H3CDF1)
  D-galactonate = 2-dehydro-3-deoxy-D-galactonate + H2O [RHEA:18649]

Pathway: D-galactonate degradation (carbohydrate acid metabolism) in Enterobacter cloacae subsp. cloacae ATCC 13047.
